293424.21 (emmamglass/bacterialvaginosis_interactions): Folate biosynthesis
Organism: uncultured Gardnerella sp.
7 reactions and 3 genes.
The model file names no subsystems; reactions are grouped by the subsystem or pathway that their identifiers have in BiGG, VMH, KEGG or MetaCyc, so a group may be only a fragment of its pathway.
Identifiers like gha:NCTC10459_00851 are KEGG genes, often of other species, which seem to stand in for this genome's matching genes.

1. Gtp 8,9-Hydrolase, EC 3.5.4.16
   H2O + GTP → Formamidopyrimidine nucleoside triphosphate + H+  (cytosol)
   Genes: gha:NCTC10459_00851

2. Formamidopyrimidine Nucleoside Triphosphate Amidohydrolase, EC 3.5.4.16
   H2O + Formamidopyrimidine nucleoside triphosphate ⇌ Formate + 2,5-Diaminopyrimidine nucleoside triphosphate + H+  (cytosol)
   Genes: gha:NCTC10459_00851

3. 2,5-Diaminopyrimidine Nucleoside Triphosphate Mutase, EC 3.5.4.16
   2,5-Diaminopyrimidine nucleoside triphosphate ⇌ 2,5-Diamino-6-(5'-triphosphoryl-3',4'-trihydroxy-2'-oxopentyl)- amino-4-oxopyrimidine  (cytosol)
   Genes: gha:NCTC10459_00851

4. 2-Amino-4-Hydroxy-6-(Erythro-1,2,3-Trihydroxypropyl) Dihydropteridine Triphosphate Hydrolase, EC 3.5.4.16
   2,5-Diamino-6-(5'-triphosphoryl-3',4'-trihydroxy-2'-oxopentyl)- amino-4-oxopyrimidine → 7,8-Dihydroneopterin 3'-triphosphate + H2O  (cytosol)
   Genes: gha:NCTC10459_00851

5. 2-Amino-4-Hydroxy-6-(Erythro-1,2,3-Trihydroxypropyl) Dihydropteridine Triphosphate Phosphohydrolase (Alkaline Optimum), EC 3.1.3.1
   3 H2O + 7,8-Dihydroneopterin 3'-triphosphate → Dihydroneopterin + 3 Phosphate + 2 H+  (cytosol)
   Genes: pmo:Pmob_1448

6. 2-Amino-4-hydroxy-6-hydroxymethyl-7,8-dihydropteridine:4-, EC 2.5.1.15
   ABEE + 6-hydroxymethyl dihydropterin ⇌ H2O + Dihydropteroate  (cytosol)

7. 7,8-dihydrofolate synthetase, EC 6.3.2.12, 6.3.2.17
   Dihydropteroate + ATP + L-Glutamate → ADP + Phosphate + H+ + Dihydrofolate  (cytosol)
   Genes: lrr:N134_02680

Genes: gha:NCTC10459_00851, lrr:N134_02680, pmo:Pmob_1448